# D-Amino acid metabolism - Brucella suis 1330
KEGG pathway bms00470
Organism: Brucella suis 1330 (Prokaryotes > Bacteria > Alphaproteobacteria > Brucella)
Genes are placed on KEGG's reference pathway by orthology. The organism may not use every step.
Class: Metabolism > Metabolism of other amino acids

[Hydroxyproline degradation, trans-4-hydroxy-L-proline => 2-oxoglutarate (module M00948, partly present)]
1) Hydroxyproline <=> cis-4-Hydroxy-D-proline (R03296, EC 5.1.1.8). Catalysed by 4-hydroxyproline epimerase: BR1792.
2) cis-4-Hydroxy-D-proline => 1-Pyrroline-4-hydroxy-2-carboxylate. Reaction R11428. No gene is listed for this step.
3) 1-Pyrroline-4-hydroxy-2-carboxylate => 2,5-Dioxopentanoate. 1-Pyrroline-4-hydroxy-2-carboxylate + H2O <=> 2,5-Dioxopentanoate + Ammonia (R02280, EC 3.5.4.22). Catalysed by 1-pyrroline-4-hydroxy-2-carboxylate deaminase: BRA0239.
4) 2,5-Dioxopentanoate => 2-Oxoglutarate. Reaction R00264. No gene is listed for this step.

[Further reactions]
D-Ornithine <=> 5-Amino-2-oxopentanoic acid. D-Ornithine + 2-Oxo acid <=> 5-Amino-2-oxopentanoic acid + D-Amino acid (R02459, EC 2.6.1.21). Catalysed by D-alanine transaminase: BRA0934.
D-Arginine <=> 5-Guanidino-2-oxopentanoate. D-Arginine + 2-Oxo acid <=> 5-Guanidino-2-oxopentanoate + D-Amino acid (R02924, EC 2.6.1.21). Catalysed by D-alanine transaminase: BRA0934.
L-Alanine <=> D-Alanine (R00401, EC 5.1.1.1). Catalysed by alanine racemase: alr (BRA0923).
D-Alanine <=> Pyruvate. D-Alanine + 2-Oxoglutarate <=> Pyruvate + D-Glutamate (R01148, EC 2.6.1.21). Catalysed by D-alanine transaminase: BRA0934.
D-Alanine => D-Alanyl-D-alanine. ATP + 2 D-Alanine <=> ADP + Orthophosphate + D-Alanyl-D-alanine (R01150, EC 6.3.2.4). Catalysed by D-alanine-D-alanine ligase: ddlA (BR1271), ddlB (BR1428).
D-Alanine <=> Pyruvate. D-Amino acid + Pyruvate <=> 2-Oxo acid + D-Alanine (R01344, EC 2.6.1.21). Catalysed by D-alanine transaminase: BRA0934.
D-Glutamine => D-Glutamate. D-Glutamine + H2O <=> D-Glutamate + Ammonia (R01579, EC 3.5.1.2). Catalysed by glutaminase: BRA0340; phosphoribosylformylglycinamidine synthase subunit PurQ / glutaminase: purQ (BR0840).
D-Glutamate => UDP-N-acetylmuramoyl-L-alanyl-D-glutamate. ATP + UDP-N-acetylmuramoyl-L-alanine + D-Glutamate <=> ADP + Orthophosphate + UDP-N-acetylmuramoyl-L-alanyl-D-glutamate (R02783, EC 6.3.2.9). Catalysed by UDP-N-acetylmuramoylalanine--D-glutamate ligase: murD (BR1433).
N-Acetyl-D-glutamate <=> N-Acetyl-L-glutamate (R13097, EC 5.1.1.25). Catalysed by L-Ala-D/L-Glu epimerase / N-acetyl-D-glutamate racemase: BR1018.
L-Glutamate <=> D-Glutamate (R00260, EC 5.1.1.3). Catalysed by glutamate racemase: murI (BR1195).
D-Phenylalanine => Phenylpyruvate. D-Phenylalanine + H2O + Quinone <=> Phenylpyruvate + Ammonia + Hydroquinone (R01374, EC 1.4.5.1). Catalysed by D-amino-acid dehydrogenase: dadA (BRA0924).
D-Phenylalanine <=> Phenylpyruvate. D-Phenylalanine + 2-Oxoglutarate <=> Phenylpyruvate + D-Glutamate (R01582, EC 2.6.1.21). Catalysed by D-alanine transaminase: BRA0934.
LL-2,6-Diaminoheptanedioate <=> meso-2,6-Diaminoheptanedioate (R02735, EC 5.1.1.7). Catalysed by diaminopimelate epimerase: dapF (BR1932).
meso-2,6-Diaminoheptanedioate => L-Lysine. meso-2,6-Diaminoheptanedioate <=> L-Lysine + CO2 (R00451, EC 4.1.1.20). Catalysed by diaminopimelate decarboxylase: lysA (BR1983).
D-Lysine => 6-Amino-2-oxohexanoate. D-Lysine + 2-Oxo acid <=> 6-Amino-2-oxohexanoate + D-Amino acid (R02851, EC 2.6.1.21). Catalysed by D-alanine transaminase: BRA0934.
